Pathway: Homologous recombination - Pyrobaculum oguniense
KEGG pathway pog03440
Organism: Pyrobaculum oguniense (Prokaryotes > Archaea > Thermoproteota > Pyrobaculum)
Derived from the reference map by orthology, which does not show that the pathway is active here.
Class: Genetic Information Processing > Replication and repair

Genes:
  Pogu_1478: Single-stranded DNA-specific exonuclease [K07462; EC 3.1.-.-]
  Pogu_1412: Exonuclease [K02342; EC 2.7.7.7]
